Gut microbiome atlas model msp_0314: Fatty Acid Degradation
Organism: unclassified Christensenellaceae-Catabacteriaceae (metagenomic species pangenome msp_0314)
10 reactions.
The model file names no subsystems; reactions are grouped by the subsystem or pathway that their identifiers have in BiGG, VMH, KEGG or MetaCyc, so a group may be only a fragment of its pathway.

1. Palmitoyl-CoA:oxygen 2-oxidoreductase, EC 1.3.3.6, 1.3.99.3, 1.3.99.13, 1.3.99.-
   FADH2 + (2E)-Hexadecenoyl-CoA → FAD + Palmitoyl-CoA  (cytosol)

2. (S)-3-Hydroxybutanoyl-CoA hydro-lyase, EC 4.2.1.17
   (S)-3-Hydroxybutyryl-CoA ⇌ H2O + Crotonyl-CoA  (cytosol)

3. Butanoyl-CoA:oxygen 2-oxidoreductase, EC 1.3.3.6, 1.3.99.2, 1.3.99.3, 1.3.99.-
   Crotonyl-CoA + FADH2 → FAD + Butyryl-CoA  (cytosol)

4. Octanoyl-CoA:oxygen 2-oxidoreductase, EC 1.3.3.6, 1.3.99.3, 1.3.99.13, 1.3.99.-
   FADH2 + (2E)-Octenoyl-CoA → FAD + Octanoyl-CoA  (cytosol)

5. Lauroyl-CoA:(acceptor) 2,3-oxidoreductase, EC 1.3.3.6, 1.3.99.3, 1.3.99.13, 1.3.99.-
   FADH2 + (2E)-Dodecenoyl-CoA → FAD + Lauroyl-CoA  (cytosol)

6. Tetradecanoyl-CoA:(acceptor) 2,3-oxidoreductase, EC 1.3.3.6, 1.3.99.3, 1.3.99.13, 1.3.99.-
   FADH2 + (2E)-Tetradecenoyl-CoA → FAD + Myristoyl-CoA  (cytosol)

7. Hexanoyl-CoA:(acceptor) 2,3-oxidoreductase, EC 1.3.3.6, 1.3.99.2, 1.3.99.3, 1.3.99.13, 1.3.99.-
   FADH2 + (2E)-Hexenoyl-CoA → FAD + Hexanoyl-CoA  (cytosol)

8. Decanoyl-CoA:(acceptor) 2,3-oxidoreductase, EC 1.3.3.6, 1.3.99.3, 1.3.99.13, 1.3.99.-
   FADH2 + (2E)-Decenoyl-CoA → FAD + Decanoyl-CoA  (cytosol)

9. primary_alcohol:NAD+ oxidoreductase, EC 1.1.1.1, 1.1.1.71
   NADH + H+ + RCHO → NAD + 1-Alcohol  (cytosol)

10. Rubredoxin:NAD+ oxidoreductase, EC 1.18.1.1, 1.18.1.4
   NAD + Reduced rubredoxin ⇌ NADH + H+ + Oxidized rubredoxin  (cytosol)